Adenosylcobalamin biosynthesis in Granulicella rosea

Class: Cofactor biosynthesis. Proteins placed by automatic annotation (unreviewed entries).

Sub-pathway: cob(II)yrinate a,c-diamide from sirohydrochlorin (anaerobic route)
Step 10 of 10: cobyrinate a,c-diamide synthase (glutamine-hydrolyzing) (EC 6.3.5.11). Genes: cbiA (SAMN05421770_103181, A0A239ILY9)
  cob(II)yrinate + 2 L-glutamine + 2 ATP + 2 H2O = cob(II)yrinate a,c diamide + 2 L-glutamate + 2 ADP + 2 phosphate + 2 H(+) [RHEA:26289]

Sub-pathway: adenosylcobalamin from cob(II)yrinate a,c-diamide
Step 2 of 7: corrinoid adenosyltransferase (EC 2.5.1.17). Genes: SAMN05421770_103171 (A0A239IKZ4)
  2 cob(II)yrinate a,c diamide + reduced [electron-transfer flavoprotein] + 2 ATP = 2 adenosylcob(III)yrinate a,c-diamide + 2 triphosphate + oxidized [electron-transfer flavoprotein] + 3 H(+) [RHEA:11528]
  2 cob(II)alamin + reduced [electron-transfer flavoprotein] + 2 ATP = 2 adenosylcob(III)alamin + 2 triphosphate + oxidized [electron-transfer flavoprotein] + 3 H(+) [RHEA:28671]
Step 5 of 7: adenosylcobinamide-phosphate guanylyltransferase (EC 2.7.7.62); adenosylcobinamide kinase (EC 2.7.1.156). Genes: SAMN05421770_103182 (A0A239IM86)
  adenosylcob(III)inamide phosphate + GTP + H(+) = adenosylcob(III)inamide-GDP + diphosphate [RHEA:22712]
  adenosylcob(III)inamide + ATP = adenosylcob(III)inamide phosphate + ADP + H(+) [RHEA:15769]
  adenosylcob(III)inamide + GTP = adenosylcob(III)inamide phosphate + GDP + H(+) [RHEA:15765]
Step 7 of 7: adenosylcobinamide-GDP ribazoletransferase (EC 2.7.8.26). Genes: cobS (SAMN05421770_103174, A0A239IMS0)
  alpha-ribazole 5'-phosphate + adenosylcob(III)inamide-GDP = adenosylcob(III)alamin 5'-phosphate + GMP + H(+) [RHEA:23560]
  alpha-ribazole + adenosylcob(III)inamide-GDP = adenosylcob(III)alamin + GMP + H(+) [RHEA:16049]

Not placed at a step:
Other members. Genes: cobQ (SAMN05421770_103169, A0A239IKT8), cobD (SAMN05421770_103168, A0A239ILU7)
